Hexose metabolism in Kolteria novifilia

Class: Carbohydrate metabolism. Proteins placed by automatic annotation (unreviewed entries).

Member: aldose 1-epimerase (EC 5.1.3.3). Genes: mro (Pan216_51560, A0A518BBE9)
  alpha-D-glucose = beta-D-glucose [RHEA:10264]
